Protein glycosylation in Sulfurospirillum deleyianum DSM 6946

Class: Protein modification. Proteins placed by automatic annotation (unreviewed entries).

Other members. Genes: Sdel_1767 (D1B3W2)
